MapMan bin: Protein modification > phosphorylation > protein serine/threonine phosphatase superfamily > PPM/PP2C Mn/Mg-dependent phosphatase families > clade F phosphatase
Species: Manihot esculenta
Database: MapMan bin assignment (MapMan store resource 540)
Identifier: 18.4.25.2.6
Parent bin: Protein modification > phosphorylation > protein serine/threonine phosphatase superfamily > PPM/PP2C Mn/Mg-dependent phosphatase families

Genes assigned to this bin (13):
LOC110603817 LOC110606765 LOC110617682 LOC110609811 LOC110609418 LOC110628971 LOC110631246 LOC110610445 LOC110609337 LOC110601300 LOC110611719 LOC110606722 LOC110605986
